Fatty acid biosynthesis in Streptomyces triticirhizae

Class: Lipid metabolism. Proteins placed by automatic annotation (unreviewed entries).

Member: beta-ketoacyl-[acyl-carrier-protein] synthase III (EC 2.3.1.180). Genes: fabH (EBN88_04735, A0A3M2M5M7), fabH (EBN88_03830, A0A3M2M8K3)
  malonyl-[ACP] + acetyl-CoA + H(+) = 3-oxobutanoyl-[ACP] + CO2 + CoA [RHEA:12080]
Member: 3-oxoacyl-[acyl-carrier-protein] reductase (EC 1.1.1.100). Genes: fabG (EBN88_23035, A0A3M2LBA2)
  a (3R)-hydroxyacyl-[ACP] + NADP(+) = a 3-oxoacyl-[ACP] + NADPH + H(+) [RHEA:17397]
Member: beta-ketoacyl-[acyl-carrier-protein] synthase I (EC 2.3.1.41); beta-ketoacyl-[acyl-carrier-protein] synthase II (EC 2.3.1.179). Genes: EBN88_03820 (A0A3M2M6J3)
  a fatty acyl-[ACP] + malonyl-[ACP] + H(+) = a 3-oxoacyl-[ACP] + holo-[ACP] + CO2 [RHEA:22836]
  (9Z)-hexadecenoyl-[ACP] + malonyl-[ACP] + H(+) = 3-oxo-(11Z)-octadecenoyl-[ACP] + holo-[ACP] + CO2 [RHEA:55040]
Other members. Genes: acpP (EBN88_03825, A0A3M2M6M9)
